A KEGG organism pathway
Organism: Halobaculum roseum (Prokaryotes > Archaea > Methanobacteriota > Halobaculum)
Derived from the reference map by orthology, which does not show that the pathway is active here.

[Reactions]
1D-myo-Inositol 3-phosphate => myo-Inositol. 1D-myo-Inositol 3-phosphate + H2O <=> myo-Inositol + Orthophosphate (R01187, EC 3.1.3.25). Catalysed by myo-inositol-1(or 4)-monophosphatase: K6T36_01055, K6T36_05045, K6T36_05960.
Inositol 1-phosphate => myo-Inositol. Inositol 1-phosphate + H2O <=> myo-Inositol + Orthophosphate (R01185, EC 3.1.3.25). Catalysed by myo-inositol-1(or 4)-monophosphatase: K6T36_01055, K6T36_05045, K6T36_05960.
3-Oxopropanoate => Acetyl-CoA. 3-Oxopropanoate + CoA + NAD+ <=> Acetyl-CoA + CO2 + NADH + H+ (R00705, EC 1.2.1.18, 1.2.1.27). Catalysed by malonate-semialdehyde dehydrogenase (acetylating) / methylmalonate-semialdehyde dehydrogenase: K6T36_02460.
3-Oxopropanoate => Acetyl-CoA. 3-Oxopropanoate + CoA + NADP+ <=> Acetyl-CoA + CO2 + NADPH + H+ (R00706, EC 1.2.1.18). Catalysed by malonate-semialdehyde dehydrogenase (acetylating) / methylmalonate-semialdehyde dehydrogenase: K6T36_02460.
Glycerone phosphate => D-Glyceraldehyde 3-phosphate. D-Glyceraldehyde 3-phosphate <=> Glycerone phosphate (R01015, EC 5.3.1.1). Catalysed by triosephosphate isomerase (TIM): tpiA (K6T36_03015).
myo-Inositol 4-phosphate => myo-Inositol. myo-Inositol 4-phosphate + H2O <=> myo-Inositol + Orthophosphate (R01186, EC 3.1.3.25). Catalysed by myo-inositol-1(or 4)-monophosphatase: K6T36_01055, K6T36_05045, K6T36_05960.

Name of this pathway: Inositol phosphate metabolism - Halobaculum roseum
KEGG pathway hre00562
Class: Metabolism > Carbohydrate metabolism
